Organism: Prasinoderma coloniale
Source: MapMan bin assignment (PLAZA 5.0)

Subgroup 1 (2):
PRCOL_00004329, PRCOL_00006594

Subgroup 2 (1):
PRCOL_00002606

Subgroup 3 (1):
PRCOL_00000831

Granule-bound (amylose) (1):
PRCOL_00006347

Amylose regulatory scaffold protein (1):
PRCOL_00002406

MapMan bin: Carbohydrate metabolism > starch metabolism > biosynthesis > starch synthase activities
Identifier: 3.2.2.4
Parent bin: Carbohydrate metabolism > starch metabolism > biosynthesis
Child terms with annotated genes: Carbohydrate metabolism > starch metabolism > biosynthesis > starch synthase activities > starch synthase (SSI) (2); Carbohydrate metabolism > starch metabolism > biosynthesis > starch synthase activities > starch synthase (SSII) (1); Carbohydrate metabolism > starch metabolism > biosynthesis > starch synthase activities > starch synthase (SSIII) (1); Carbohydrate metabolism > starch metabolism > biosynthesis > starch synthase activities > granule-bound starch (amylose) synthase (1); Carbohydrate metabolism > starch metabolism > biosynthesis > starch synthase activities > amylose biosynthesis regulatory scaffold protein (1)
